One subsystem of KBase model GCF_000015225.1, a genome-scale metabolic model of Thermofilum pendens Hrk 5: 12 reactions and 11 genes.
The model file names no subsystems; reactions are grouped by the subsystem or pathway that their identifiers have in BiGG, VMH, KEGG or MetaCyc, so a group may be only a fragment of its pathway.

reaction | equation | compartment | EC | gene rule | PMID
dihydrolipoylprotein:NAD+ oxidoreductase | NAD + Dihydrolipolprotein ⇌ NADH + H+ + Lipoylprotein | cytosol | 1.8.1.4 | TPEN_RS09295 | -
ATP:(R)-glycerate 3-phosphotransferase | ATP + Glycerate ⇌ ADP + H+ + 3-Phosphoglycerate | cytosol | 2.7.1.31 | TPEN_RS01030 | -
3-Phospho-D-glycerate:NAD+ 2-oxidoreductase | NAD + 3-Phosphoglycerate ⇌ NADH + H+ + 3-Phosphonooxypyruvate | cytosol | 1.1.1.95 | TPEN_RS08290 | -
3-Phosphoserine:2-oxoglutarate aminotransferase | L-Glutamate + 3-Phosphonooxypyruvate → 2-Oxoglutarate + phosphoserine | cytosol | 2.6.1.52 | - | -
O-phospho-L-serine phosphohydrolase | H2O + phosphoserine → Phosphate + L-Serine | cytosol | 3.1.3.3 | TPEN_RS01900 | -
Sarcosine:oxygen oxidoreductase (demethylating) | H2O + O2 + Sarcosine → H2O2 + Glycine + Formaldehyde | cytosol | 1.5.3.1 | TPEN_RS04835 and TPEN_RS04820 and TPEN_RS07040 | -
D-Glycerate:NADP+ 2-oxidoreductase | NADP + Glycerate ⇌ NADPH + H+ + Hydroxypyruvate | cytosol | 1.1.1.79, 1.1.1.81 | TPEN_RS08050 and gyaR | -
D-Glycerate:NAD+ 2-oxidoreductase | NAD + Glycerate ⇌ NADH + H+ + Hydroxypyruvate | cytosol | 1.1.1.26, 1.1.1.29, 1.1.1.81 | TPEN_RS08050 and gyaR | -
O-phospho-L-homoserine phosphate-lyase (adding water;L-threonine-forming) | H2O + O-Phospho-L-homoserine → Phosphate + L-Threonine | cytosol | 4.2.3.1, 4.2.99.2 | TPEN_RS07865 | -
L-threonine ammonia-lyase (2-oxobutanoate-forming) | L-Threonine → NH3 + 2-Oxobutyrate | cytosol | 4.3.1.19 | ilvA | -
ATP:L-aspartate 4-phosphotransferase | ATP + L-Aspartate → ADP + 4-Phospho-L-aspartate | cytosol | 2.7.2.4 | - | -
L-Aspartate-4-semialdehyde:NADP+ oxidoreductase (phosphorylating) | NADPH + H+ + 4-Phospho-L-aspartate → NADP + Phosphate + L-Aspartate4-semialdehyde | cytosol | 1.2.1.11 | - | -

Genes: TPEN_RS09295, TPEN_RS01030, TPEN_RS04835, TPEN_RS04820, TPEN_RS07040, ilvA, TPEN_RS08050, gyaR, TPEN_RS01900, TPEN_RS07865, TPEN_RS08290

Subsystem: Glycine, serine and threonine metabolism